Pyrimidine catabolism in Tanticharoenia sakaeratensis NBRC 103193
Subsystem of EMBL GEMs Tanticharoenia sakaeratensis NBRC 103193, a genome-scale metabolic model of Tanticharoenia sakaeratensis NBRC 103193. It holds 3 reactions and 2 genes.
The model file names no subsystems; reactions are grouped by the subsystem or pathway that their identifiers have in BiGG, VMH, KEGG or MetaCyc, so a group may be only a fragment of its pathway.

1. Dihydropyrimidinase (5,6-dihydrouracil), EC 3.5.2.2
   5,6-dihydrouracil + H2O => H+ + N-Carbamoyl-beta-alanine  (cytosol)

2. B-ureidopropionase, EC 3.5.1.6
   2 H+ + H2O + N-Carbamoyl-beta-alanine => Beta-Alanine + CO2 + Ammonium  (cytosol)
   Genes: WP_048848230.1

3. Dihydrouracil dehydrogenase (NADP), EC 1.3.1.2
   5,6-dihydrouracil + NADP+ <=> H+ + NADPH + Uracil  (cytosol)
   Genes: WP_048848228.1

Genes: WP_048848228.1, WP_048848230.1